Organism: Chara braunii
Source: MapMan bin assignment (PLAZA 5.0)

Genes assigned to this bin (1):
- CBR_g49194

MapMan bin: Protein modification > lipidation > glycophosphatidylinositol (GPI) anchor addition > GPI transamidase complex > component GAA1
Identifier: 18.3.4.2.5
Parent bin: Protein modification > lipidation > glycophosphatidylinositol (GPI) anchor addition > GPI transamidase complex
